Protein homeostasis > ubiquitin-proteasome system > ubiquitin-fold protein conjugation > ubiquitin conjugation (ubiquitylation) > ubiquitin-ligase E3 activities > U-Box E3 ligase activities > group-III ligase
Calamus simplicifolius, MapMan bin assignment (PLAZA 5.0)

Identifier: 19.2.2.1.4.2.2
Parent bin: Protein homeostasis > ubiquitin-proteasome system > ubiquitin-fold protein conjugation > ubiquitin conjugation (ubiquitylation) > ubiquitin-ligase E3 activities > U-Box E3 ligase activities

Genes assigned to this bin (20):
CALSI_Maker00002823, CALSI_Maker00002491, CALSI_Maker00016306, CALSI_Maker00032795, CALSI_Maker00032486, CALSI_Maker00016316, CALSI_Maker00042109, CALSI_Maker00002825, CALSI_Maker00016022, CALSI_Maker00042112, CALSI_Maker00000732, CALSI_Maker00042100, CALSI_Maker00042116, CALSI_Maker00042099, CALSI_Maker00049706, CALSI_Maker00027014, CALSI_Maker00019988, CALSI_Maker00000744, CALSI_Maker00043295, CALSI_Maker00029260
